Tetrahydrofolate biosynthesis in Paramagnetospirillum caucaseum

Class: Cofactor biosynthesis. Proteins placed by automatic annotation (unreviewed entries).

Sub-pathway: 7,8-dihydrofolate from 2-amino-4-hydroxy-6-hydroxymethyl-7,8-dihydropteridine diphosphate and 4-aminobenzoate
Step 2 of 2: tetrahydrofolate synthase (EC 6.3.2.17); dihydrofolate synthase (EC 6.3.2.12). Genes: H261_04540 (M2YDY9)
  (6S)-5,6,7,8-tetrahydrofolyl-(gamma-L-Glu)(n) + L-glutamate + ATP = (6S)-5,6,7,8-tetrahydrofolyl-(gamma-L-Glu)(n+1) + ADP + phosphate + H(+) [RHEA:10580]
  7,8-dihydropteroate + L-glutamate + ATP = 7,8-dihydrofolate + ADP + phosphate + H(+) [RHEA:23584]
  10-formyltetrahydrofolyl-(gamma-L-Glu)(n) + L-glutamate + ATP = 10-formyltetrahydrofolyl-(gamma-L-Glu)(n+1) + ADP + phosphate + H(+) [RHEA:51904]
  (6R)-5,10-methylenetetrahydrofolyl-(gamma-L-Glu)(n) + L-glutamate + ATP = (6R)-5,10-methylenetetrahydrofolyl-(gamma-L-Glu)(n+1) + ADP + phosphate + H(+) [RHEA:51912]

Sub-pathway: 5,6,7,8-tetrahydrofolate from 7,8-dihydrofolate
Step 1 of 1: dihydrofolate reductase (EC 1.5.1.3). Genes: H261_18230 (M3A7K5)
  (6S)-5,6,7,8-tetrahydrofolate + NADP(+) = 7,8-dihydrofolate + NADPH + H(+) [RHEA:15009]

Not placed at a step:
Other members. Genes: H261_01387 (M2ZBP1)
